Arginine and proline metabolism in Kluyvera intermedia FOSA7093
Subsystem of AGORA2 Kluyvera intermedia FOSA7093, a genome-scale metabolic model of Kluyvera intermedia FOSA7093, version 2.01. It holds 32 reactions and 38 genes.
Reactions are grouped by the subsystem they have in other AGORA2 strains.

- 5-Deoxyadenosine + H2O → 5-deoxyribose + Adenine in the cytoplasm. 5-deoxyadenosine nuclosidase, no gene assigned.
- N(2)-acetyl-L-ornithine + 2-Oxoglutarate ⇌ 2-acetamido-5-oxopentanoate + L-glutamate in the cytoplasm. acetylornithine transaminase (EC 2.6.1.11), encoded by AB182_RS27545.
- ATP + L-glutamate → ADP + L-Glutamate 5-phosphate in the cytoplasm. glutamate 5-kinase (EC 2.7.2.11), encoded by AB182_RS15765 or AB182_RS20400.
- L-Glutamate 5-phosphate + H+ + NADPH ⇌ L-Glutamate 5-semialdehyde + NADP+ + phosphate in the cytoplasm. Glutamate-5-semialdehyde dehydrogenase, reversible (EC 1.2.1.41), encoded by AB182_RS20395.
- S-Adenosyl-L-methionine + H+ → S-Adenosylmethioninamine + CO2 in the cytoplasm. Adenosylmethionine Decarboxylase (EC 4.1.1.50), encoded by AB182_RS21095.
- Allophanate + H2O + 3 H+ → 2 CO2 + 2 Ammonium in the cytoplasm. allophanate hydrolase (EC 3.5.1.54), encoded by AB182_RS16940 or (AB182_RS17645 and AB182_RS17640).
- 4-Guanidinobutanamide + H2O → 4-Guanidinobutanoate + Ammonium in the cytoplasm. amidase (EC 3.5.1.4), encoded by AB182_RS20490.
- H2O + 2-Phenylacetamide → Ammonium + phenylacetate in the cytoplasm. amidase (EC 3.5.1.4), encoded by AB182_RS20490.
- Acetamide + H2O → Acetate + Ammonium in the cytoplasm. amidase (EC 3.5.1.4), encoded by AB182_RS20490.
- Acrylamide + H2O → acrylate + Ammonium in the cytoplasm. amidase (EC 3.5.1.4), encoded by AB182_RS20490.
- L-arginine + H+ → agmatinium(2+) + CO2 in the cytoplasm. arginine decarboxylase (EC 4.1.1.19), encoded by AB182_RS03690.
- agmatinium(2+) + H2O → N-Carbamoylputrescine + Ammonium in the cytoplasm. Agmantine deiminase (EC 3.5.3.12), encoded by AB182_RS26730.
- agmatinium(2+) + H2O → Putrescine + Urea in the cytoplasm. agmatinase (EC 3.5.3.11), encoded by AB182_RS03695.
- 2-Oxoglutarate + Putrescine → 4-Aminobutanal + L-glutamate in the cytoplasm. Putrescine Transaminase (EC 2.6.1.29), encoded by AB182_RS28925.
- L-arginine + Succinyl-CoA → CoA + H+ + N2-Succinyl-L-arginine in the cytoplasm. Arginine succinyltransferase (EC 2.3.1.109), encoded by AB182_RS10095.
- 2 H2O + 2 H+ + N2-Succinyl-L-arginine → CO2 + 2 Ammonium + N2-Succinyl-L-ornithine in the cytoplasm. Succinylarginine dihydrolase (EC 2.6.1.69), encoded by AB182_RS10105.
- 2-Oxoglutarate + N2-Succinyl-L-ornithine → L-glutamate + N2-Succinyl-L-glutamate 5-semialdehyde in the cytoplasm. Succinylornithine transaminase (EC 2.6.1.81), encoded by AB182_RS10090.
- H2O + NAD+ + N2-Succinyl-L-glutamate 5-semialdehyde → 2 H+ + NADH + N2-Succinyl-L-glutamate in the cytoplasm. Succinylglutamic semialdehyde dehydrogenase (EC 1.2.1.71), encoded by AB182_RS10100.
- H2O + N2-Succinyl-L-glutamate → L-glutamate + Succinate in the cytoplasm. Succinylglutamate desuccinylase (EC 3.5.1.96), encoded by AB182_RS10110.
- ATP + CO2 + Ammonium → ADP + Carbamoyl phosphate + 2 H+ in the cytoplasm. Carbamate kinase, encoded by AB182_RS26535.
- 2-Oxoglutarate + erythro-4-hydroxy-L-glutamate(1-) → 4-hydroxy-2-oxoglutarate(2-) + L-glutamate in the cytoplasm. L-Erythro-4-Hydroxyglutamate:2-Oxoglutarate Aminotransferase (EC 2.6.1.1), encoded by AB182_RS16440 or AB182_RS12665 or AB182_RS11930 or AB182_RS14535 or AB182_RS18405 or AB182_RS11745 or AB182_RS28750 or AB182_RS19570 or AB182_RS04700.
- 4-hydroxy-2-oxoglutarate(2-) ⇌ glyoxylate + Pyruvate in the cytoplasm. 2-dehydro-3-deoxy-phosphogluconate aldolase (EC 4.1.2.14), encoded by (AB182_RS22455 or AB182_RS15585) and AB182_RS15585.
- 5-Methylthioadenosine + H2O → 5-Methylthio-D-ribose + Adenine in the cytoplasm. methylthioadenosine nucleosidase (EC 3.2.2.16), encoded by AB182_RS20945 and AB182_RS20945.
- 5-Methylthio-D-ribose + ATP → 5-Methylthio-5-deoxy-D-ribose 1-phosphate + ADP + H+ in the cytoplasm. 5-methylthioribose kinase (EC 2.7.1.100), encoded by AB182_RS20200 or AB182_RS18080.
- 5-Methylthio-5-deoxy-D-ribose 1-phosphate ⇌ 5-Methylthio-5-deoxy-D-ribulose 1-phosphate in the cytoplasm. 5-Methylthioribose-1-Phosphate Isomerase (EC 5.3.1.23), encoded by AB182_RS18075.
- 5-Methylthio-5-deoxy-D-ribulose 1-phosphate → 2,3-diketo-5-methylthio-1-phosphopentane + H2O in the cytoplasm. 5-Methylthio-5-Deoxy-D-Ribulose 1-Phosphate Dehydratase (EC 4.2.1.109), encoded by AB182_RS18015.
- NADP+ + L-proline ⇌ 1-Pyrroline-5-carboxylate + 2 H+ + NADPH in the cytoplasm. L-ProlineNADP+ 5-oxidoreductase (EC 1.5.1.2), encoded by AB182_RS20030.
- NAD+ + L-proline → 1-Pyrroline-5-carboxylate + 2 H+ + NADH in the cytoplasm. L-ProlineNAD+ 5-Oxidoreductase (EC 1.5.1.2, 1.5.99.8), encoded by AB182_RS20030.
- FAD + L-proline → 1-Pyrroline-5-carboxylate + FADH2 + H+ in the cytoplasm. Proline Dehydrogenase (EC 1.5.-.-, 1.5.99.8), encoded by AB182_RS15985.
- trans-4-hydroxy-L-proline + FAD ⇌ L-1-Pyrroline-3-hydroxy-5-carboxylate + FADH2 + H+ in the cytoplasm. Proline dehydrogenase (trans-4-Hydroxy-L-proline) (EC 1.5.99.8), encoded by AB182_RS15985.
- Acetyl-CoA + Spermidine → N(1)-acetylspermidinium(2+) + CoA + H+ in the cytoplasm. Spermidine acetyltransferase (EC 2.3.1.57), encoded by AB182_RS11380.
- Acetyl-CoA + Spermidine → CoA + H+ + N(8)-acetylspermidinium(2+) in the cytoplasm. Spermidine acetyltransferase (N8) (EC 2.3.1.57, 2.6.1.29), encoded by AB182_RS11380.